Anaplerotic Reactions in Rhizobium miluonense HAMBI 2971
Subsystem of EMBL GEMs Rhizobium miluonense HAMBI 2971, a genome-scale metabolic model of Rhizobium miluonense HAMBI 2971. It holds 6 reactions and 8 genes.
The model file names no subsystems; reactions are grouped by the subsystem or pathway that their identifiers have in BiGG, VMH, KEGG or MetaCyc, so a group may be only a fragment of its pathway.

1. Isocitrate lyase, EC 4.1.3.1
   Isocitrate -> Glyoxylate + Succinate  (cytosol)
   Genes: WP_092853171.1

2. Malate synthase, EC 2.3.3.9
   Acetyl-CoA + Glyoxylate + H2O -> CoA + H+ + L-Malate  (cytosol)
   Genes: WP_092846569.1

3. Malic enzyme (NADP), EC 1.1.1.40
   L-Malate + NADP+ -> CO2 + NADPH + Pyruvate  (cytosol)
   Genes: WP_092843171.1 or WP_092854824.1

4. Inorganic diphosphatase, EC 3.6.1.1
   H2O + Diphosphate -> H+ + 2 Phosphate  (cytosol)
   Genes: WP_092845069.1 or WP_092849624.1 or WP_092851168.1

5. Inorganic triphosphatase, EC 3.6.1.25
   H2O + Inorganic triphosphate -> H+ + Phosphate + Diphosphate  (cytosol)
   Genes: WP_092845069.1 or WP_092851168.1

6. Phosphoenolpyruvate carboxykinase, EC 4.1.1.49
   ATP + Oxaloacetate -> ADP + CO2 + Phosphoenolpyruvate  (cytosol)
   Genes: WP_092846544.1